Organism: Rattus norvegicus

Inferred computationally, by protein orthology, from the curated human pathway; names of forms and residue numbers follow that pathway's proteins.

Steps in order:

(1) AKT phosphorylates FOXO1A
Inputs: FOXO1 + 3 ATP
Outputs: phospho-Foxo1 {O-phospho-L-threonine at 24, O-phospho-L-serine at 256, O-phospho-L-serine at 319} + 3 ADP
Location: nucleoplasm
Catalysed by: Active AKT, protein serine/threonine kinase activity (EC 2.7.11.-)
Where:
  Active AKT = any of p-T308,S473-AKT1 (Akt1), Phospho-Akt2, Phospho-Akt3
  p-T308,S473-AKT1 (Akt1): with O-phospho-L-threonine at 308, O-phospho-L-serine at 473
  Phospho-Akt2: with O-phospho-L-threonine at 309, O-phospho-L-serine at 474
  Phospho-Akt3: with O-phospho-L-threonine at 305, O-phospho-L-serine at 472
References, PMID: 12228231, 16540465, 12114024
Followed by: step 2

(2) Phosphorylated FOXO1A is excluded from the nucleus
Inputs: phospho-Foxo1 {O-phospho-L-threonine at 24, O-phospho-L-serine at 256, O-phospho-L-serine at 319} [nucleoplasm]
Outputs: phospho-Foxo1 {O-phospho-L-threonine at 24, O-phospho-L-serine at 256, O-phospho-L-serine at 319} [cytosol]
References, PMID: 12228231

Members (4): Akt1, Akt2, Akt3, Foxo1

These steps make up the pathway: AKT-mediated inactivation of FOXO1A
Reactome R-RNO-211163; GO: regulation of type B pancreatic cell development (GO:2000074)

Part of: Regulation of gene expression in beta cells

References, PMID: 12228231